L-leucine biosynthesis in Aphanomyces stellatus

Class: Amino-acid biosynthesis. Proteins placed by automatic annotation (unreviewed entries).

Sub-pathway: L-leucine from 3-methyl-2-oxobutanoate
Step 3 of 4: 3-isopropylmalate dehydrogenase (EC 1.1.1.85). Genes: Aste57867_18688 (ASTE57867_18688, A0A485LER9)
  (2R,3S)-3-isopropylmalate + NAD(+) = 4-methyl-2-oxopentanoate + CO2 + NADH [RHEA:32271]

Not placed at a step:
Other members. Genes: Aste57867_11834 (ASTE57867_11834, A0A485KW02)
